Solute transport > carrier-mediated transport > BART superfamily > AEC family > auxin efflux transporter (PIN)
Hordeum vulgare, MapMan bin assignment (PLAZA 5.0)

Identifier: 24.2.5.2.1
Parent bin: Solute transport > carrier-mediated transport > BART superfamily > AEC family

Genes assigned to this bin (14):
Horvu_MOREX_1H01G467900 Horvu_MOREX_1H01G588600 Horvu_MOREX_3H01G339500 Horvu_MOREX_3H01G402700 Horvu_MOREX_3H01G478100 Horvu_MOREX_3H01G585900 Horvu_MOREX_3H01G681200 Horvu_MOREX_4H01G175800 Horvu_MOREX_5H01G445900 Horvu_MOREX_5H01G447100 Horvu_MOREX_6H01G473500 Horvu_MOREX_7H01G218800 Horvu_MOREX_7H01G625400 Horvu_MOREX_7H01G659600
